Type IX secretion/gliding motility system in Petrimonas mucosa ING2-E5A

Genome GCF_900095795.1 (Bacteroidota); 11 of 17 orthologous groups present.

- PorK, Type IX secretion system/gliding motility periplasmic component PorK/GldK, forms PorK-PorN ring (COG6063): ING2E5A_RS12800 (WP_071137740.1, 474 aa)
- PorL, Type IX secretion system/gliding motility motor stator component PorL/GldL (COG6064): ING2E5A_RS12805 (WP_071137741.1, 186 aa)
- PorM, Type IX secretion system/gliding motility motor rotor component PorM/GldM (COG6065): ING2E5A_RS12810 (WP_071137742.1, 518 aa)
- PorN, Type IX secretion system/gliding motility periplasmic component PorN/GldN, forms PorK-PorN ring (COG6066): ING2E5A_RS12815 (WP_083373343.1, 284 aa)
- PorP, Outer membrane porin, includes type IX secretion system component PorP/SprF (COG6067): ING2E5A_RS12795 (WP_071137739.1, 296 aa)
- PorT, Type IX secretion system outer membrane porin PorT/SprT, contains beta-barrel domain (COG6069): ING2E5A_RS04905 (WP_071136440.1, 429 aa), ING2E5A_RS05750 (WP_083373214.1, 207 aa), ING2E5A_RS08540 (WP_071137040.1, 229 aa), ING2E5A_RS10185 (WP_071137312.1, 226 aa), ING2E5A_RS12340 (WP_071137658.1, 416 aa), ING2E5A_RS14650 (WP_071138044.1, 208 aa)
- PorV, Type IX secretion system outer membrane component PorV/LptO (COG6071): ING2E5A_RS02280 (WP_071136014.1, 389 aa), ING2E5A_RS11845 (WP_154670085.1, 306 aa)
- PorW, Type IX secretion system component PorW/SprE, contains TPR repeats (COG6072): ING2E5A_RS02095 (WP_071135981.1, 904 aa)
- PorX, Response regulator PorX of type IX secretion system, combines REC and PglZ domains (COG6076): ING2E5A_RS14375 (WP_071138002.1, 514 aa)
- SprA, Type IX secretion system outer membrane translocon component Sov/SprA (COG6073): ING2E5A_RS08145 (WP_154670063.1, 2304 aa)
- CTD-A, Type IX system secreted protein, contains C-terminal sorting domain type A (COG6083): ING2E5A_RS09750 (WP_071137243.1, 457 aa), ING2E5A_RS11835 (WP_071137575.1, 907 aa), ING2E5A_RS12135 (WP_071137626.1, 752 aa)
Not found in this genome: PorQ (COG6068), PorU (COG6070), Plug (COG6074), SprB (COG6075), CTD-B (COG6085), CTD-C (COG6086)
